Organism: Cryobacterium tepidiphilum. Proteins placed by automatic annotation (unreviewed entries).

Sub-pathway: 5-phospho-alpha-D-ribose 1-diphosphate from D-ribose 5-phosphate (route I)
Step 1 of 1: ribose-phosphate diphosphokinase (EC 2.7.6.1). Genes: prs (EEJ31_05840, A0A3M8LDX0)
  D-ribose 5-phosphate + ATP = 5-phospho-alpha-D-ribose 1-diphosphate + AMP + H(+) [RHEA:15609]

Pathway: 5-phospho-alpha-D-ribose 1-diphosphate biosynthesis (metabolic intermediate biosynthesis) in Cryobacterium tepidiphilum.
